CMP-3-deoxy-D-manno-octulosonate biosynthesis in Sneathiella chungangensis

Class: Nucleotide-sugar biosynthesis. Proteins placed by automatic annotation (unreviewed entries).

Sub-pathway: CMP-3-deoxy-D-manno-octulosonate from 3-deoxy-D-manno-octulosonate and CTP
Step 1 of 1: 3-deoxy-manno-octulosonate cytidylyltransferase (EC 2.7.7.38). Genes: kdsB (GQF03_14965, A0A845MK76)
  3-deoxy-alpha-D-manno-oct-2-ulosonate + CTP = CMP-3-deoxy-beta-D-manno-octulosonate + diphosphate [RHEA:23448]
